Glutathione metabolism in Lentilactobacillus parakefiri
Subsystem of Lactobacillus parakefiri strain JCM 8573 (Tjmoutinho/Lactobacillus), a genome-scale metabolic model of Lentilactobacillus parakefiri. It holds 5 reactions and 6 genes.
The model file names no subsystems; reactions are grouped by the subsystem or pathway that their identifiers have in BiGG, VMH, KEGG or MetaCyc, so a group may be only a fragment of its pathway.

1. L-cysteinylglycine dipeptidase, EC 3.4.11.1, 3.4.11.2, 3.4.11.23
   H2O + Cys-Gly <=> Glycine + L-Cysteine  (cytosol)
   Genes: 152332_._3_._peg_._2583

2. L-Glutamate:L-cysteine gamma-ligase (ADP-forming), EC 6.3.2.2
   ATP + L-Glutamate + L-Cysteine => ADP + Phosphate + H+ + gamma-Glutamylcysteine  (cytosol)
   Genes: 152332_._3_._peg_._553 or 152332_._3_._peg_._562 or 152332_._3_._peg_._816

3. glutathione gamma-glutamylaminopeptidase, EC 2.3.2.2, 3.4.19.13
   L-Glutamate + Cys-Gly => H2O + GSH  (cytosol)

4. Glutathione:hydrogen-peroxide oxidoreductase, EC 1.11.1.9
   H2O2 + 2 GSH => 2 H2O + Oxidized glutathione  (cytosol)
   Genes: 152332_._3_._peg_._2148 or 152332_._3_._peg_._2148

5. Thiosulfate:thiol sulfurtransferase, EC 2.8.1.3
   2 GSH + H2S2O3 <=> H+ + Sulfite + Oxidized glutathione + H2S  (cytosol)
   Genes: 152332_._3_._peg_._785

Genes: 152332_._3_._peg_._553, 152332_._3_._peg_._562, 152332_._3_._peg_._816, 152332_._3_._peg_._2583, 152332_._3_._peg_._2148, 152332_._3_._peg_._785